Organism: Chenopodium quinoa
Source: MapMan bin assignment (PLAZA 5.0)

Genes assigned to this bin (15):
AUR62029905, AUR62002824, AUR62026478, LOC110720361, AUR62037287, AUR62010140, LOC110740244, LOC110740266, AUR62010142, AUR62009020, LOC110694772, LOC110694749, LOC110698046, LOC110702928, LOC110740225

MapMan bin: Protein modification > phosphorylation > TKL protein kinase superfamily > protein kinase (LRK10-1-like)
Identifier: 18.4.1.20
Parent bin: Protein modification > phosphorylation > TKL protein kinase superfamily
